Organism: Fragaria x ananassa
Source: PlantRegMap (part 2 of 7)
Method: promoter scan with the factor's binding motif, no further support

Genes with the motif in their promoter, continued:
FANhyb_icon00014008_a.1.g00001.1, FANhyb_icon00014023_a.1.g00001.1, FANhyb_icon00014087_a.1.g00001.1, FANhyb_icon00014112_a.1.g00001.1, FANhyb_icon00014148_a.1.g00001.1, FANhyb_icon00014158_a.1.g00001.1, FANhyb_icon00014169_a.1.g00001.1, FANhyb_icon00014171_a.1.g00001.1, FANhyb_icon00014251_a.1.g00001.1, FANhyb_icon00014276_a.1.g00001.1, FANhyb_icon00014301_a.1.g00001.1, FANhyb_icon00014309_a.1.g00001.1, FANhyb_icon00014319_a.1.g00001.1, FANhyb_icon00014362_a.1.g00001.1, FANhyb_icon00014395_a.1.g00001.1, FANhyb_icon00014399_a.1.g00001.1, FANhyb_icon00014403_a.1.g00001.1, FANhyb_icon00014434_a.1.g00001.1, FANhyb_icon00014437_a.1.g00001.1, FANhyb_icon00014454_a.1.g00001.1, FANhyb_icon00014455_a.1.g00001.1, FANhyb_icon00014460_a.1.g00001.1, FANhyb_icon00014487_a.1.g00001.1, FANhyb_icon00014516_a.1.g00001.1, FANhyb_icon00014519_a.1.g00001.1,
FANhyb_icon00014522_a.1.g00001.1, FANhyb_icon00014574_a.1.g00001.1, FANhyb_icon00014607_a.1.g00001.1, FANhyb_icon00014658_a.1.g00001.1, FANhyb_icon00014669_a.1.g00001.1, FANhyb_icon00014683_a.1.g00001.1, FANhyb_icon00014685_a.1.g00001.1, FANhyb_icon00014839_a.1.g00001.1, FANhyb_icon00014867_a.1.g00001.1, FANhyb_icon00014954_a.1.g00001.1, FANhyb_icon00014966_a.1.g00001.1, FANhyb_icon00014997_a.1.g00001.1, FANhyb_icon00015060_a.1.g00001.1, FANhyb_icon00015098_a.1.g00001.1, FANhyb_icon00015109_a.1.g00001.1, FANhyb_icon00015123_a.1.g00001.1, FANhyb_icon00015141_a.1.g00001.1, FANhyb_icon00015286_a.1.g00001.1, FANhyb_icon00015339_a.1.g00001.1, FANhyb_icon00015343_a.1.g00001.1, FANhyb_icon00015366_a.1.g00001.1, FANhyb_icon00015413_a.1.g00001.1, FANhyb_icon00015515_a.1.g00001.1, FANhyb_icon00015566_a.1.g00001.1, FANhyb_icon00015575_a.1.g00001.1,
FANhyb_icon00015585_a.1.g00001.1, FANhyb_icon00015588_a.1.g00001.1, FANhyb_icon00015659_a.1.g00001.1, FANhyb_icon00015693_a.1.g00001.1, FANhyb_icon00015715_a.1.g00001.1, FANhyb_icon00015764_a.1.g00001.1, FANhyb_icon00015767_a.1.g00001.1, FANhyb_icon00015775_a.1.g00001.1, FANhyb_icon00015847_a.1.g00001.1, FANhyb_icon00015858_a.1.g00001.1, FANhyb_icon00015924_a.1.g00001.1, FANhyb_icon00015927_a.1.g00001.1, FANhyb_icon00015933_a.1.g00001.1, FANhyb_icon00015940_a.1.g00001.1, FANhyb_icon00015963_a.1.g00001.1, FANhyb_icon00015989_a.1.g00001.1, FANhyb_icon00015997_a.1.g00001.1, FANhyb_icon00016056_a.1.g00001.1, FANhyb_icon00016137_a.1.g00001.1, FANhyb_icon00016142_a.1.g00001.1, FANhyb_icon00016144_a.1.g00001.1, FANhyb_icon00016173_a.1.g00001.1, FANhyb_icon00016203_a.1.g00001.1, FANhyb_icon00016215_a.1.g00001.1, FANhyb_icon00016240_a.1.g00001.1,
FANhyb_icon00016246_a.1.g00001.1, FANhyb_icon00016269_a.1.g00001.1, FANhyb_icon00016311_a.1.g00001.1, FANhyb_icon00016314_a.1.g00001.1, FANhyb_icon00016369_a.1.g00001.1, FANhyb_icon00016371_a.1.g00001.1, FANhyb_icon00016390_a.1.g00001.1, FANhyb_icon00016396_a.1.g00001.1, FANhyb_icon00016408_a.1.g00001.1, FANhyb_icon00016461_a.1.g00001.1, FANhyb_icon00016475_a.1.g00001.1, FANhyb_icon00016480_a.1.g00001.1, FANhyb_icon00016489_a.1.g00001.1, FANhyb_icon00016504_a.1.g00001.1, FANhyb_icon00016516_a.1.g00001.1, FANhyb_icon00016535_a.1.g00001.1, FANhyb_icon00016584_a.1.g00001.1, FANhyb_icon00016618_a.1.g00001.1, FANhyb_icon00016645_a.1.g00001.1, FANhyb_icon00016709_a.1.g00001.1, FANhyb_icon00016718_a.1.g00001.1, FANhyb_icon00016731_a.1.g00001.1, FANhyb_icon00016747_a.1.g00001.1, FANhyb_icon00016777_a.1.g00001.1, FANhyb_icon00016799_a.1.g00001.1,
FANhyb_icon00016845_a.1.g00001.1, FANhyb_icon00016862_a.1.g00001.1, FANhyb_icon00016938_a.1.g00001.1, FANhyb_icon00016977_a.1.g00001.1, FANhyb_icon00016978_a.1.g00001.1, FANhyb_icon00016998_a.1.g00001.1, FANhyb_icon00017029_a.1.g00001.1, FANhyb_icon00017062_a.1.g00001.1, FANhyb_icon00017110_a.1.g00001.1, FANhyb_icon00017137_a.1.g00001.1, FANhyb_icon00017172_a.1.g00001.1, FANhyb_icon00017195_a.1.g00001.1, FANhyb_icon00017201_a.1.g00001.1, FANhyb_icon00017260_a.1.g00001.1, FANhyb_icon00017261_a.1.g00001.1, FANhyb_icon00017266_a.1.g00001.1, FANhyb_icon00017274_a.1.g00001.1, FANhyb_icon00017373_a.1.g00001.1, FANhyb_icon00017378_a.1.g00001.1, FANhyb_icon00017398_a.1.g00001.1, FANhyb_icon00017441_a.1.g00001.1, FANhyb_icon00017459_a.1.g00001.1, FANhyb_icon00017461_a.1.g00001.1, FANhyb_icon00017466_a.1.g00001.1, FANhyb_icon00017471_a.1.g00001.1,
FANhyb_icon00017601_a.1.g00001.1, FANhyb_icon00017623_a.1.g00001.1, FANhyb_icon00017641_a.1.g00001.1, FANhyb_icon00017653_a.1.g00001.1, FANhyb_icon00017675_a.1.g00002.1, FANhyb_icon00017702_a.1.g00001.1, FANhyb_icon00017705_a.1.g00001.1, FANhyb_icon00017719_a.1.g00001.1, FANhyb_icon00017728_a.1.g00001.1, FANhyb_icon00017793_a.1.g00001.1, FANhyb_icon00017811_a.1.g00001.1, FANhyb_icon00017866_a.1.g00001.1, FANhyb_icon00017876_a.1.g00001.1, FANhyb_icon00017918_a.1.g00001.1, FANhyb_icon00017929_a.1.g00001.1, FANhyb_icon00017998_a.1.g00001.1, FANhyb_icon00017999_a.1.g00001.1, FANhyb_icon00018005_a.1.g00001.1, FANhyb_icon00018071_a.1.g00001.1, FANhyb_icon00018087_a.1.g00001.1, FANhyb_icon00018223_a.1.g00001.1, FANhyb_icon00018273_a.1.g00001.1, FANhyb_icon00018295_a.1.g00001.1, FANhyb_icon00018297_a.1.g00001.1, FANhyb_icon00018317_a.1.g00001.1,
FANhyb_icon00018321_a.1.g00001.1, FANhyb_icon00018340_a.1.g00001.1, FANhyb_icon00018516_a.1.g00001.1, FANhyb_icon00018605_a.1.g00001.1, FANhyb_icon00018752_a.1.g00001.1, FANhyb_icon00018760_a.1.g00001.1, FANhyb_icon00018764_a.1.g00002.1, FANhyb_icon00018781_a.1.g00001.1, FANhyb_icon00018805_a.1.g00001.1, FANhyb_icon00018825_a.1.g00001.1, FANhyb_icon00018839_a.1.g00001.1, FANhyb_icon00018851_a.1.g00001.1, FANhyb_icon00018869_a.1.g00001.1, FANhyb_icon00018896_a.1.g00001.1, FANhyb_icon00018916_a.1.g00001.1, FANhyb_icon00018972_a.1.g00001.1, FANhyb_icon00018991_a.1.g00001.1, FANhyb_icon00019024_a.1.g00001.1, FANhyb_icon00019043_a.1.g00001.1, FANhyb_icon00019116_a.1.g00001.1, FANhyb_icon00019149_a.1.g00001.1, FANhyb_icon00019179_a.1.g00001.1, FANhyb_icon00019209_a.1.g00001.1, FANhyb_icon00019269_a.1.g00001.1, FANhyb_icon00019331_a.1.g00001.1,
FANhyb_icon00019337_a.1.g00001.1, FANhyb_icon00019355_a.1.g00001.1, FANhyb_icon00019423_a.1.g00001.1, FANhyb_icon00019563_a.1.g00001.1, FANhyb_icon00019570_a.1.g00001.1, FANhyb_icon00019580_a.1.g00001.1, FANhyb_icon00019589_a.1.g00001.1, FANhyb_icon00019596_a.1.g00001.1, FANhyb_icon00019670_a.1.g00001.1, FANhyb_icon00019682_a.1.g00001.1, FANhyb_icon00019699_a.1.g00001.1, FANhyb_icon00019714_a.1.g00001.1, FANhyb_icon00019719_a.1.g00001.1, FANhyb_icon00019812_a.1.g00001.1, FANhyb_icon00019877_a.1.g00001.1, FANhyb_icon00019890_a.1.g00001.1, FANhyb_icon00019900_a.1.g00001.1, FANhyb_icon00019906_a.1.g00001.1, FANhyb_icon00019924_a.1.g00001.1, FANhyb_icon00019956_a.1.g00001.1, FANhyb_icon00019969_a.1.g00001.1, FANhyb_icon00019977_a.1.g00001.1, FANhyb_icon00020092_a.1.g00001.1, FANhyb_icon00020118_a.1.g00001.1, FANhyb_icon00020135_a.1.g00001.1,
FANhyb_icon00020168_a.1.g00001.1, FANhyb_icon00020171_a.1.g00001.1, FANhyb_icon00020209_a.1.g00001.1, FANhyb_icon00020248_a.1.g00001.1, FANhyb_icon00020288_a.1.g00001.1, FANhyb_icon00020310_a.1.g00001.1, FANhyb_icon00020341_a.1.g00001.1, FANhyb_icon00020362_a.1.g00001.1, FANhyb_icon00020418_a.1.g00001.1, FANhyb_icon00020514_a.1.g00001.1, FANhyb_icon00020725_a.1.g00001.1, FANhyb_icon00020738_a.1.g00001.1, FANhyb_icon00020741_a.1.g00001.1, FANhyb_icon00020742_a.1.g00001.1, FANhyb_icon00020754_a.1.g00001.1, FANhyb_icon00020774_a.1.g00001.1, FANhyb_icon00020780_a.1.g00001.1, FANhyb_icon00020792_a.1.g00001.1, FANhyb_icon00020807_a.1.g00001.1, FANhyb_icon00020808_a.1.g00001.1, FANhyb_icon00020889_a.1.g00001.1, FANhyb_icon00020907_a.1.g00001.1, FANhyb_icon00020921_a.1.g00001.1, FANhyb_icon00020930_a.1.g00001.1, FANhyb_icon00020976_a.1.g00001.1,
FANhyb_icon00020992_a.1.g00001.1, FANhyb_icon00020998_a.1.g00001.1, FANhyb_icon00021006_a.1.g00001.1, FANhyb_icon00021040_a.1.g00001.1, FANhyb_icon00021045_a.1.g00001.1, FANhyb_icon00021070_a.1.g00001.1, FANhyb_icon00021081_a.1.g00001.1, FANhyb_icon00021188_a.1.g00001.1, FANhyb_icon00021217_a.1.g00001.1, FANhyb_icon00021239_a.1.g00001.1, FANhyb_icon00021249_a.1.g00001.1, FANhyb_icon00021296_a.1.g00001.1, FANhyb_icon00021299_a.1.g00001.1, FANhyb_icon00021319_a.1.g00001.1, FANhyb_icon00021370_a.1.g00001.1, FANhyb_icon00021461_a.1.g00001.1, FANhyb_icon00021462_a.1.g00001.1, FANhyb_icon00021477_a.1.g00001.1, FANhyb_icon00021519_a.1.g00001.1, FANhyb_icon00021622_a.1.g00001.1, FANhyb_icon00021637_a.1.g00001.1, FANhyb_icon00021648_a.1.g00001.1, FANhyb_icon00021712_a.1.g00001.1, FANhyb_icon00021769_a.1.g00001.1, FANhyb_icon00021795_a.1.g00001.1,
FANhyb_icon00021804_a.1.g00001.1, FANhyb_icon00021818_a.1.g00001.1, FANhyb_icon00021829_a.1.g00001.1, FANhyb_icon00021837_a.1.g00001.1, FANhyb_icon00021864_a.1.g00001.1, FANhyb_icon00022010_a.1.g00001.1, FANhyb_icon00022015_a.1.g00001.1, FANhyb_icon00022095_a.1.g00001.1, FANhyb_icon00022132_a.1.g00001.1, FANhyb_icon00022141_a.1.g00001.1, FANhyb_icon00022152_a.1.g00001.1, FANhyb_icon00022177_a.1.g00001.1, FANhyb_icon00022178_a.1.g00001.1, FANhyb_icon00022181_a.1.g00001.1, FANhyb_icon00022215_a.1.g00001.1, FANhyb_icon00022244_a.1.g00001.1, FANhyb_icon00022275_a.1.g00001.1, FANhyb_icon00022338_a.1.g00001.1, FANhyb_icon00022403_a.1.g00001.1, FANhyb_icon00022480_a.1.g00001.1, FANhyb_icon00022497_a.1.g00001.1, FANhyb_icon00022522_a.1.g00001.1, FANhyb_icon00022525_a.1.g00001.1, FANhyb_icon00022545_a.1.g00001.1, FANhyb_icon00022632_a.1.g00001.1,
FANhyb_icon00022647_a.1.g00001.1, FANhyb_icon00022689_a.1.g00001.1, FANhyb_icon00022782_a.1.g00001.1, FANhyb_icon00022831_a.1.g00001.1, FANhyb_icon00022834_a.1.g00001.1, FANhyb_icon00022855_a.1.g00001.1, FANhyb_icon00022969_a.1.g00001.1, FANhyb_icon00022998_a.1.g00001.1, FANhyb_icon00023047_a.1.g00001.1, FANhyb_icon00023052_a.1.g00001.1, FANhyb_icon00023092_a.1.g00001.1, FANhyb_icon00023114_a.1.g00001.1, FANhyb_icon00023115_a.1.g00001.1, FANhyb_icon00023218_a.1.g00001.1, FANhyb_icon00023305_a.1.g00001.1, FANhyb_icon00023316_a.1.g00001.1, FANhyb_icon00023329_a.1.g00001.1, FANhyb_icon00023338_a.1.g00001.1, FANhyb_icon00023379_a.1.g00001.1, FANhyb_icon00023424_a.1.g00001.1, FANhyb_icon00023478_a.1.g00001.1, FANhyb_icon00023481_a.1.g00001.1, FANhyb_icon00023505_a.1.g00001.1, FANhyb_icon00023535_a.1.g00001.1, FANhyb_icon00023577_a.1.g00001.1,
FANhyb_icon00023647_a.1.g00001.1, FANhyb_icon00023712_a.1.g00001.1, FANhyb_icon00023713_a.1.g00001.1, FANhyb_icon00023720_a.1.g00001.1, FANhyb_icon00023729_a.1.g00001.1, FANhyb_icon00023756_a.1.g00001.1, FANhyb_icon00023860_a.1.g00001.1, FANhyb_icon00023885_a.1.g00001.1, FANhyb_icon00023887_a.1.g00001.1, FANhyb_icon00023988_a.1.g00001.1, FANhyb_icon00024071_a.1.g00001.1, FANhyb_icon00024086_a.1.g00001.1, FANhyb_icon00024113_a.1.g00001.1, FANhyb_icon00024153_a.1.g00001.1, FANhyb_icon00024167_a.1.g00001.1, FANhyb_icon00024181_a.1.g00001.1, FANhyb_icon00024192_a.1.g00001.1, FANhyb_icon00024211_a.1.g00001.1, FANhyb_icon00024230_a.1.g00001.1, FANhyb_icon00024231_a.1.g00001.1, FANhyb_icon00024289_a.1.g00001.1, FANhyb_icon00024307_a.1.g00001.1, FANhyb_icon00024309_a.1.g00001.1, FANhyb_icon00024333_a.1.g00001.1, FANhyb_icon00024345_a.1.g00001.1,
FANhyb_icon00024355_a.1.g00001.1, FANhyb_icon00024376_a.1.g00001.1, FANhyb_icon00024413_a.1.g00001.1, FANhyb_icon00024425_a.1.g00001.1, FANhyb_icon00024430_a.1.g00001.1, FANhyb_icon00024543_a.1.g00001.1, FANhyb_icon00024595_a.1.g00001.1, FANhyb_icon00024637_a.1.g00001.1, FANhyb_icon00024649_a.1.g00001.1, FANhyb_icon00024678_a.1.g00001.1, FANhyb_icon00024795_a.1.g00002.1, FANhyb_icon00024866_a.1.g00001.1, FANhyb_icon00024896_a.1.g00001.1, FANhyb_icon00024965_a.1.g00001.1, FANhyb_icon00025043_a.1.g00001.1, FANhyb_icon00025082_a.1.g00001.1, FANhyb_icon00025153_a.1.g00001.1, FANhyb_icon00025280_a.1.g00001.1, FANhyb_icon00025323_a.1.g00001.1, FANhyb_icon00025407_a.1.g00001.1, FANhyb_icon00025524_a.1.g00001.1, FANhyb_icon00025631_a.1.g00001.1, FANhyb_icon00025641_a.1.g00001.1, FANhyb_icon00025650_a.1.g00001.1, FANhyb_icon00025749_a.1.g00001.1,
FANhyb_icon00025781_a.1.g00001.1, FANhyb_icon00025805_a.1.g00001.1, FANhyb_icon00025811_a.1.g00001.1, FANhyb_icon00025842_a.1.g00001.1, FANhyb_icon00025875_a.1.g00001.1, FANhyb_icon00025888_a.1.g00001.1, FANhyb_icon00025919_a.1.g00001.1, FANhyb_icon00025935_a.1.g00001.1, FANhyb_icon00025939_a.1.g00001.1, FANhyb_icon00025945_a.1.g00001.1, FANhyb_icon00026033_a.1.g00001.1, FANhyb_icon00026039_a.1.g00001.1, FANhyb_icon00026113_a.1.g00001.1, FANhyb_icon00026114_a.1.g00001.1, FANhyb_icon00026124_a.1.g00001.1, FANhyb_icon00026193_a.1.g00001.1, FANhyb_icon00026217_a.1.g00001.1, FANhyb_icon00026235_a.1.g00001.1, FANhyb_icon00026287_a.1.g00001.1, FANhyb_icon00026314_a.1.g00001.1, FANhyb_icon00026354_a.1.g00001.1, FANhyb_icon00026383_a.1.g00001.1, FANhyb_icon00026411_a.1.g00001.1, FANhyb_icon00026417_a.1.g00001.1, FANhyb_icon00026422_a.1.g00001.1,
FANhyb_icon00026478_a.1.g00001.1, FANhyb_icon00026483_a.1.g00001.1, FANhyb_icon00026527_a.1.g00001.1, FANhyb_icon00026583_a.1.g00001.1, FANhyb_icon00026620_a.1.g00001.1, FANhyb_icon00026666_a.1.g00001.1, FANhyb_icon00026672_a.1.g00001.1, FANhyb_icon00026674_a.1.g00001.1, FANhyb_icon00026740_a.1.g00001.1, FANhyb_icon00026778_a.1.g00001.1, FANhyb_icon00026798_a.1.g00001.1, FANhyb_icon00026894_a.1.g00001.1, FANhyb_icon00026950_a.1.g00001.1, FANhyb_icon00027137_a.1.g00001.1, FANhyb_icon00027142_a.1.g00001.1, FANhyb_icon00027156_a.1.g00001.1, FANhyb_icon00027214_a.1.g00001.1, FANhyb_icon00027271_a.1.g00001.1, FANhyb_icon00027277_a.1.g00001.1, FANhyb_icon00027290_a.1.g00001.1, FANhyb_icon00027333_a.1.g00001.1, FANhyb_icon00027375_a.1.g00001.1, FANhyb_icon00027448_a.1.g00001.1, FANhyb_icon00027480_a.1.g00001.1, FANhyb_icon00027481_a.1.g00001.1,
FANhyb_icon00027517_a.1.g00001.1, FANhyb_icon00027552_a.1.g00001.1, FANhyb_icon00027568_a.1.g00001.1, FANhyb_icon00027613_a.1.g00001.1, FANhyb_icon00027632_a.1.g00001.1, FANhyb_icon00027655_a.1.g00001.1, FANhyb_icon00027690_a.1.g00001.1, FANhyb_icon00027726_a.1.g00001.1, FANhyb_icon00027779_a.1.g00001.1, FANhyb_icon00027785_a.1.g00001.1, FANhyb_icon00027824_a.1.g00001.1, FANhyb_icon00027850_a.1.g00001.1, FANhyb_icon00027858_a.1.g00001.1, FANhyb_icon00027876_a.1.g00001.1, FANhyb_icon00027888_a.1.g00001.1, FANhyb_icon00027899_a.1.g00001.1, FANhyb_icon00028042_a.1.g00001.1, FANhyb_icon00028069_a.1.g00001.1, FANhyb_icon00028083_a.1.g00001.1, FANhyb_icon00028093_a.1.g00001.1, FANhyb_icon00028113_a.1.g00001.1, FANhyb_icon00028159_a.1.g00001.1, FANhyb_icon00028225_a.1.g00001.1, FANhyb_icon00028264_a.1.g00001.1, FANhyb_icon00028264_a.1.g00002.1,
FANhyb_icon00028349_a.1.g00001.1, FANhyb_icon00028382_a.1.g00001.1, FANhyb_icon00028500_a.1.g00001.1, FANhyb_icon00028505_a.1.g00001.1, FANhyb_icon00028598_a.1.g00001.1, FANhyb_icon00028615_a.1.g00001.1, FANhyb_icon00028682_a.1.g00001.1, FANhyb_icon00028712_a.1.g00001.1, FANhyb_icon00028762_a.1.g00001.1, FANhyb_icon00028793_a.1.g00001.1, FANhyb_icon00028868_a.1.g00001.1, FANhyb_icon00028925_a.1.g00001.1, FANhyb_icon00028966_a.1.g00001.1, FANhyb_icon00029048_a.1.g00001.1, FANhyb_icon00029054_a.1.g00001.1, FANhyb_icon00029058_a.1.g00001.1, FANhyb_icon00029080_a.1.g00001.1, FANhyb_icon00029109_a.1.g00001.1, FANhyb_icon00029114_a.1.g00001.1, FANhyb_icon00029120_a.1.g00001.1, FANhyb_icon00029215_a.1.g00001.1, FANhyb_icon00029253_a.1.g00001.1, FANhyb_icon00029265_a.1.g00001.1, FANhyb_icon00029336_a.1.g00001.1, FANhyb_icon00029392_a.1.g00001.1,
FANhyb_icon00029401_a.1.g00001.1, FANhyb_icon00029474_a.1.g00001.1, FANhyb_icon00029524_a.1.g00001.1, FANhyb_icon00029560_a.1.g00001.1, FANhyb_icon00029623_a.1.g00001.1, FANhyb_icon00029632_a.1.g00001.1, FANhyb_icon00029712_a.1.g00001.1, FANhyb_icon00029721_a.1.g00001.1, FANhyb_icon00029738_a.1.g00001.1, FANhyb_icon00029760_a.1.g00001.1, FANhyb_icon00029903_a.1.g00001.1, FANhyb_icon00029947_a.1.g00001.1, FANhyb_icon00029973_a.1.g00001.1, FANhyb_icon00029984_a.1.g00001.1, FANhyb_icon00029991_a.1.g00001.1, FANhyb_icon00029997_a.1.g00001.1, FANhyb_icon00030016_a.1.g00001.1, FANhyb_icon00030038_a.1.g00001.1, FANhyb_icon00030175_a.1.g00001.1, FANhyb_icon00030196_a.1.g00001.1, FANhyb_icon00030326_a.1.g00001.1, FANhyb_icon00030355_a.1.g00001.1, FANhyb_icon00030429_a.1.g00001.1, FANhyb_icon00030477_a.1.g00001.1, FANhyb_icon00030575_a.1.g00001.1,
FANhyb_icon00030614_a.1.g00001.1, FANhyb_icon00030708_a.1.g00001.1, FANhyb_icon00030714_a.1.g00001.1, FANhyb_icon00030720_a.1.g00001.1, FANhyb_icon00030729_a.1.g00001.1, FANhyb_icon00030753_a.1.g00001.1, FANhyb_icon00030757_a.1.g00001.1, FANhyb_icon00030776_a.1.g00001.1, FANhyb_icon00030795_a.1.g00001.1, FANhyb_icon00030828_a.1.g00001.1, FANhyb_icon00030878_a.1.g00001.1, FANhyb_icon00030933_a.1.g00001.1, FANhyb_icon00030969_a.1.g00001.1, FANhyb_icon00030990_a.1.g00001.1, FANhyb_icon00031040_a.1.g00001.1, FANhyb_icon00031049_a.1.g00001.1, FANhyb_icon00031051_a.1.g00001.1, FANhyb_icon00031131_a.1.g00001.1, FANhyb_icon00031148_a.1.g00001.1, FANhyb_icon00031178_a.1.g00001.1, FANhyb_icon00031230_a.1.g00001.1, FANhyb_icon00031234_a.1.g00001.1, FANhyb_icon00031266_a.1.g00001.1, FANhyb_icon00031661_a.1.g00001.1, FANhyb_icon00031667_a.1.g00001.1,
FANhyb_icon00031686_a.1.g00001.1, FANhyb_icon00031760_a.1.g00001.1, FANhyb_icon00031785_a.1.g00001.1, FANhyb_icon00031844_a.1.g00001.1, FANhyb_icon00031929_a.1.g00001.1, FANhyb_icon00031953_a.1.g00001.1, FANhyb_icon00031986_a.1.g00001.1, FANhyb_icon00032004_a.1.g00001.1, FANhyb_icon00032095_a.1.g00001.1, FANhyb_icon00032098_a.1.g00001.1, FANhyb_icon00032142_a.1.g00001.1, FANhyb_icon00032364_a.1.g00001.1, FANhyb_icon00032484_a.1.g00001.1, FANhyb_icon00032666_a.1.g00001.1, FANhyb_icon00032887_a.1.g00001.1, FANhyb_icon00032901_a.1.g00001.1, FANhyb_icon00033029_a.1.g00001.1, FANhyb_icon00033085_a.1.g00001.1, FANhyb_icon00033148_a.1.g00001.1, FANhyb_icon00033209_a.1.g00001.1, FANhyb_icon00033217_a.1.g00001.1, FANhyb_icon00033316_a.1.g00001.1, FANhyb_icon00033322_a.1.g00001.1, FANhyb_icon00033356_a.1.g00001.1, FANhyb_icon00033373_a.1.g00001.1,
FANhyb_icon00033397_a.1.g00001.1, FANhyb_icon00033434_a.1.g00001.1, FANhyb_icon00033582_a.1.g00001.1, FANhyb_icon00033675_a.1.g00001.1, FANhyb_icon00033935_a.1.g00001.1, FANhyb_icon00033957_a.1.g00001.1, FANhyb_icon00034048_a.1.g00001.1, FANhyb_icon00034083_a.1.g00001.1, FANhyb_icon00034113_a.1.g00001.1, FANhyb_icon00034189_a.1.g00001.1, FANhyb_icon00034197_a.1.g00001.1, FANhyb_icon00034218_a.1.g00001.1, FANhyb_icon00034271_a.1.g00001.1, FANhyb_icon00034277_a.1.g00001.1, FANhyb_icon00034426_a.1.g00001.1, FANhyb_icon00034461_a.1.g00001.1, FANhyb_icon00034527_a.1.g00001.1, FANhyb_icon00034549_a.1.g00001.1, FANhyb_icon00034628_a.1.g00001.1, FANhyb_icon00034683_a.1.g00001.1, FANhyb_icon00034707_a.1.g00001.1, FANhyb_icon00034762_a.1.g00001.1, FANhyb_icon00034919_a.1.g00001.1, FANhyb_icon00034977_a.1.g00001.1, FANhyb_icon00034990_a.1.g00001.1,
FANhyb_icon00035010_a.1.g00001.1, FANhyb_icon00035023_a.1.g00001.1, FANhyb_icon00035070_a.1.g00001.1, FANhyb_icon00035157_a.1.g00001.1, FANhyb_icon00035172_a.1.g00001.1, FANhyb_icon00035186_a.1.g00001.1, FANhyb_icon00035230_a.1.g00001.1, FANhyb_icon00035239_a.1.g00001.1, FANhyb_icon00035282_a.1.g00001.1, FANhyb_icon00035420_a.1.g00001.1, FANhyb_icon00035440_a.1.g00001.1, FANhyb_icon00035464_a.1.g00001.1, FANhyb_icon00035492_a.1.g00001.1, FANhyb_icon00035571_a.1.g00001.1, FANhyb_icon00035719_a.1.g00001.1, FANhyb_icon00035836_a.1.g00001.1, FANhyb_icon00035889_a.1.g00001.1, FANhyb_icon00036034_a.1.g00001.1, FANhyb_icon00036056_a.1.g00001.1, FANhyb_icon00036109_a.1.g00001.1, FANhyb_icon00036111_a.1.g00001.1, FANhyb_icon00036146_a.1.g00001.1, FANhyb_icon00036148_a.1.g00001.1, FANhyb_icon00036151_a.1.g00001.1, FANhyb_icon00036153_a.1.g00001.1,
FANhyb_icon00036310_a.1.g00001.1, FANhyb_icon00036362_a.1.g00001.1, FANhyb_icon00036383_a.1.g00001.1, FANhyb_icon00036397_a.1.g00001.1, FANhyb_icon00036419_a.1.g00001.1, FANhyb_icon00036474_a.1.g00001.1, FANhyb_icon00036504_a.1.g00001.1, FANhyb_icon00036535_a.1.g00001.1, FANhyb_icon00036615_a.1.g00001.1, FANhyb_icon00036726_a.1.g00001.1, FANhyb_icon00036728_a.1.g00001.1, FANhyb_icon00036728_a.1.g00002.1, FANhyb_icon00036743_a.1.g00001.1, FANhyb_icon00036752_a.1.g00001.1, FANhyb_icon00036778_a.1.g00001.1, FANhyb_icon00036821_a.1.g00001.1, FANhyb_icon00036905_a.1.g00001.1, FANhyb_icon00036906_a.1.g00001.1, FANhyb_icon00036912_a.1.g00001.1, FANhyb_icon00036937_a.1.g00001.1, FANhyb_icon00036938_a.1.g00001.1, FANhyb_icon00036988_a.1.g00001.1, FANhyb_icon00036989_a.1.g00001.1, FANhyb_icon00037049_a.1.g00001.1, FANhyb_icon00037103_a.1.g00001.1,
FANhyb_icon00037139_a.1.g00001.1, FANhyb_icon00037159_a.1.g00001.1, FANhyb_icon00037240_a.1.g00001.1, FANhyb_icon00037377_a.1.g00001.1, FANhyb_icon00037555_a.1.g00001.1, FANhyb_icon00037617_a.1.g00001.1, FANhyb_icon00037681_a.1.g00001.1, FANhyb_icon00037709_a.1.g00001.1, FANhyb_icon00037712_a.1.g00001.1, FANhyb_icon00037745_a.1.g00001.1, FANhyb_icon00037784_a.1.g00001.1, FANhyb_icon00037798_a.1.g00001.1, FANhyb_icon00037827_a.1.g00001.1, FANhyb_icon00037973_a.1.g00001.1, FANhyb_icon00038006_a.1.g00001.1, FANhyb_icon00038045_a.1.g00001.1, FANhyb_icon00038198_a.1.g00001.1, FANhyb_icon00038250_a.1.g00001.1, FANhyb_icon00038300_a.1.g00001.1, FANhyb_icon00038328_a.1.g00001.1, FANhyb_icon00038336_a.1.g00001.1, FANhyb_icon00038337_a.1.g00001.1, FANhyb_icon00038391_a.1.g00001.1, FANhyb_icon00038549_a.1.g00001.1, FANhyb_icon00038570_a.1.g00001.1,
FANhyb_icon00038607_a.1.g00001.1, FANhyb_icon00038645_a.1.g00001.1, FANhyb_icon00038666_a.1.g00001.1, FANhyb_icon00038835_a.1.g00001.1, FANhyb_icon00039030_a.1.g00001.1, FANhyb_icon00039042_a.1.g00001.1, FANhyb_icon00039077_a.1.g00001.1, FANhyb_icon00039089_a.1.g00001.1, FANhyb_icon00039110_a.1.g00001.1, FANhyb_icon00039148_a.1.g00001.1, FANhyb_icon00039157_a.1.g00001.1, FANhyb_icon00039187_a.1.g00001.1, FANhyb_icon00039194_a.1.g00001.1, FANhyb_icon00039369_a.1.g00001.1, FANhyb_icon00039372_a.1.g00001.1, FANhyb_icon00039539_a.1.g00001.1, FANhyb_icon00039583_a.1.g00001.1, FANhyb_icon00039646_a.1.g00001.1, FANhyb_icon00039713_a.1.g00001.1, FANhyb_icon00039837_a.1.g00001.1, FANhyb_icon00039864_a.1.g00001.1, FANhyb_icon00039960_a.1.g00001.1, FANhyb_icon00039967_a.1.g00001.1, FANhyb_icon00039969_a.1.g00001.1, FANhyb_icon00040024_a.1.g00001.1,
FANhyb_icon00040032_a.1.g00001.1, FANhyb_icon00040103_a.1.g00001.1, FANhyb_icon00040178_a.1.g00001.1, FANhyb_icon00040402_a.1.g00001.1, FANhyb_icon00040505_a.1.g00001.1, FANhyb_icon00040556_a.1.g00001.1, FANhyb_icon00040599_a.1.g00001.1, FANhyb_icon00040607_a.1.g00001.1, FANhyb_icon00040618_a.1.g00001.1, FANhyb_icon00040873_a.1.g00001.1, FANhyb_icon00040890_a.1.g00001.1, FANhyb_icon00040964_a.1.g00001.1, FANhyb_icon00040986_a.1.g00001.1, FANhyb_icon00041025_a.1.g00001.1, FANhyb_icon00041043_a.1.g00001.1, FANhyb_icon00041134_a.1.g00001.1, FANhyb_icon00041171_a.1.g00001.1, FANhyb_icon00041285_a.1.g00001.1, FANhyb_icon00041386_a.1.g00001.1, FANhyb_icon00041398_a.1.g00001.1, FANhyb_icon00041444_a.1.g00001.1, FANhyb_icon00041496_a.1.g00001.1, FANhyb_icon00041528_a.1.g00001.1, FANhyb_icon00041545_a.1.g00001.1, FANhyb_icon00041608_a.1.g00001.1,
FANhyb_icon00041619_a.1.g00001.1, FANhyb_icon00041772_a.1.g00001.1, FANhyb_icon00041777_a.1.g00001.1, FANhyb_icon00041801_a.1.g00001.1, FANhyb_icon00042056_a.1.g00001.1, FANhyb_icon00042070_a.1.g00001.1, FANhyb_icon00042178_a.1.g00001.1, FANhyb_icon00042200_a.1.g00001.1, FANhyb_icon00042328_a.1.g00001.1, FANhyb_icon00042383_a.1.g00001.1, FANhyb_icon00042398_a.1.g00001.1, FANhyb_icon00042418_a.1.g00001.1, FANhyb_icon00042437_a.1.g00001.1, FANhyb_icon00042452_a.1.g00001.1, FANhyb_icon00042470_a.1.g00001.1, FANhyb_icon00042521_a.1.g00001.1, FANhyb_icon00042564_a.1.g00001.1, FANhyb_icon00042734_a.1.g00001.1, FANhyb_icon00042790_a.1.g00001.1, FANhyb_icon00042828_a.1.g00001.1, FANhyb_icon00042941_a.1.g00001.1, FANhyb_icon00042950_a.1.g00001.1, FANhyb_icon00042974_a.1.g00001.1, FANhyb_icon00042981_a.1.g00001.1, FANhyb_icon00043105_a.1.g00001.1,
FANhyb_icon00043127_a.1.g00001.1, FANhyb_icon00043195_a.1.g00001.1, FANhyb_icon00043230_a.1.g00001.1, FANhyb_icon00043255_a.1.g00001.1, FANhyb_icon00043303_a.1.g00001.1, FANhyb_icon00043338_a.1.g00001.1, FANhyb_icon00043365_a.1.g00001.1, FANhyb_icon00043440_a.1.g00001.1, FANhyb_icon00043506_a.1.g00001.1, FANhyb_icon00043508_a.1.g00001.1, FANhyb_icon00043586_a.1.g00001.1, FANhyb_icon00043649_a.1.g00001.1, FANhyb_icon00043653_a.1.g00001.1, FANhyb_icon00043661_a.1.g00001.1, FANhyb_icon00043788_a.1.g00001.1, FANhyb_icon00043859_a.1.g00001.1, FANhyb_icon00043920_a.1.g00001.1, FANhyb_icon00043943_a.1.g00001.1, FANhyb_icon00044000_a.1.g00001.1, FANhyb_icon00044004_a.1.g00001.1, FANhyb_icon00044047_a.1.g00001.1, FANhyb_icon00044146_a.1.g00001.1, FANhyb_icon00044167_a.1.g00001.1, FANhyb_icon00044190_a.1.g00001.1, FANhyb_icon00044290_a.1.g00001.1,
FANhyb_icon00044344_a.1.g00001.1, FANhyb_icon00044532_a.1.g00001.1, FANhyb_icon00044690_a.1.g00001.1, FANhyb_icon00044749_a.1.g00001.1, FANhyb_icon00044755_a.1.g00001.1, FANhyb_icon00044775_a.1.g00001.1, FANhyb_icon00044834_a.1.g00001.1, FANhyb_icon00044863_a.1.g00001.1, FANhyb_icon00045012_a.1.g00001.1, FANhyb_icon00045045_a.1.g00001.1, FANhyb_icon00045158_a.1.g00001.1, FANhyb_icon00045160_a.1.g00001.1, FANhyb_icon00045175_a.1.g00001.1, FANhyb_icon00045353_a.1.g00001.1, FANhyb_icon00045386_a.1.g00001.1, FANhyb_icon00045459_a.1.g00001.1, FANhyb_icon00045566_a.1.g00001.1, FANhyb_icon00045577_a.1.g00001.1, FANhyb_icon00045589_a.1.g00001.1, FANhyb_icon00045621_a.1.g00001.1, FANhyb_icon00045629_a.1.g00001.1, FANhyb_icon00045666_a.1.g00001.1, FANhyb_icon00045702_a.1.g00001.1, FANhyb_icon00045737_a.1.g00001.1, FANhyb_icon00045796_a.1.g00001.1,
FANhyb_icon00045827_a.1.g00001.1, FANhyb_icon00045921_a.1.g00001.1, FANhyb_icon00045923_a.1.g00001.1, FANhyb_icon00046070_a.1.g00001.1, FANhyb_icon00046084_a.1.g00001.1, FANhyb_icon00046100_a.1.g00001.1, FANhyb_icon00046163_a.1.g00001.1, FANhyb_icon00046231_a.1.g00001.1, FANhyb_icon00046254_a.1.g00001.1, FANhyb_icon00046264_a.1.g00001.1, FANhyb_icon00046307_a.1.g00001.1, FANhyb_icon00046354_a.1.g00001.1, FANhyb_icon00046523_a.1.g00001.1, FANhyb_icon00046565_a.1.g00001.1, FANhyb_icon00046596_a.1.g00001.1, FANhyb_icon00046660_a.1.g00001.1, FANhyb_icon00046737_a.1.g00001.1, FANhyb_icon00046779_a.1.g00001.1, FANhyb_icon00046788_a.1.g00002.1, FANhyb_icon00046799_a.1.g00001.1, FANhyb_icon00046912_a.1.g00001.1, FANhyb_icon00047099_a.1.g00001.1, FANhyb_icon00047319_a.1.g00001.1, FANhyb_icon00047386_a.1.g00001.1, FANhyb_icon00047476_a.1.g00001.1,
FANhyb_icon00047482_a.1.g00001.1, FANhyb_icon00047596_a.1.g00001.1, FANhyb_icon00047601_a.1.g00001.1, FANhyb_icon00047658_a.1.g00001.1, FANhyb_icon00047720_a.1.g00001.1, FANhyb_icon00048034_a.1.g00001.1, FANhyb_icon00048111_a.1.g00001.1, FANhyb_icon00048112_a.1.g00001.1, FANhyb_icon00048112_a.1.g00002.1, FANhyb_icon00048180_a.1.g00001.1, FANhyb_icon00048185_a.1.g00001.1, FANhyb_icon00048213_a.1.g00001.1, FANhyb_icon00048267_a.1.g00001.1, FANhyb_icon00048275_a.1.g00001.1, FANhyb_icon00048275_a.1.g00002.1, FANhyb_icon00048294_a.1.g00001.1, FANhyb_icon00048343_a.1.g00001.1, FANhyb_icon00048372_a.1.g00001.1, FANhyb_icon00048464_a.1.g00001.1, FANhyb_icon00048545_a.1.g00001.1, FANhyb_icon00048616_a.1.g00001.1, FANhyb_icon00048632_a.1.g00001.1, FANhyb_icon00048717_a.1.g00001.1, FANhyb_icon00048751_a.1.g00001.1, FANhyb_icon00048770_a.1.g00001.1,
FANhyb_icon00048886_a.1.g00001.1, FANhyb_icon00048970_a.1.g00001.1, FANhyb_icon00048979_a.1.g00001.1, FANhyb_icon00049092_a.1.g00001.1, FANhyb_icon00049098_a.1.g00001.1, FANhyb_icon00049166_a.1.g00001.1, FANhyb_icon00049282_a.1.g00001.1, FANhyb_icon00049312_a.1.g00001.1, FANhyb_icon00049352_a.1.g00001.1, FANhyb_icon00049431_a.1.g00001.1, FANhyb_icon00049432_a.1.g00001.1, FANhyb_icon00049450_a.1.g00001.1, FANhyb_icon00049595_a.1.g00001.1, FANhyb_icon00049626_a.1.g00001.1, FANhyb_icon00049730_a.1.g00001.1, FANhyb_icon00049849_a.1.g00001.1, FANhyb_icon00049958_a.1.g00001.1, FANhyb_icon00050020_a.1.g00001.1, FANhyb_icon00050110_a.1.g00001.1, FANhyb_icon00050143_a.1.g00001.1, FANhyb_icon00050235_a.1.g00001.1, FANhyb_icon00050251_a.1.g00001.1, FANhyb_icon00050324_a.1.g00001.1, FANhyb_icon00050427_a.1.g00001.1, FANhyb_icon00050536_a.1.g00001.1

Regulon: FANhyb_rscf00007015.1.g00001.1 targets
